Riboflavin biosynthesis in Salpingoeca rosetta

Class: Cofactor biosynthesis. Proteins placed by automatic annotation (unreviewed entries).

Sub-pathway: 5-amino-6-(D-ribitylamino)uracil from GTP
Step 1 of 4: GTP cyclohydrolase II (EC 3.5.4.25). Genes: PTSG_00156 (F2TVP0)
  GTP + 4 H2O = 2,5-diamino-6-hydroxy-4-(5-phosphoribosylamino)-pyrimidine + formate + 2 phosphate + 3 H(+) [RHEA:23704]

Sub-pathway: riboflavin from 2-hydroxy-3-oxobutyl phosphate and 5-amino-6-(D-ribitylamino)uracil
Step 1 of 2: 6,7-dimethyl-8-ribityllumazine synthase (EC 2.5.1.78). Genes: PTSG_08205 (F2UIA8)
  (2S)-2-hydroxy-3-oxobutyl phosphate + 5-amino-6-(D-ribitylamino)uracil = 6,7-dimethyl-8-(1-D-ribityl)lumazine + phosphate + 2 H2O + H(+) [RHEA:26152]
